A6ITI5
Organism: Rattus norvegicus (translated from human by orthology)
Evidence: text mining, prediction, high-throughput screens or automatic expansion of pathway diagrams; not curated as such by hand
Identifier: A6ITI5

Text-mined or predicted regulation:
- Tp53 (Cellular tumor antigen p53) regulates transcription of A6ITI5 [PAZAR, DoRothEA confidence D; PMID 21394211]
- Transcription factors without a cited paper, each regulates transcription of A6ITI5: A0A8I5ZMQ8 [PAZAR, DoRothEA confidence D]